One subsystem of EMBL GEMs Selenihalanaerobacter shriftii ATCC BAA 73, a genome-scale metabolic model of Selenihalanaerobacter shriftii ATCC BAA 73: 47 reactions and 54 genes.
The model file names no subsystems; reactions are grouped by the subsystem or pathway that their identifiers have in BiGG, VMH, KEGG or MetaCyc, so a group may be only a fragment of its pathway.

reaction | equation | compartment | EC | gene rule | PMID
6 Phospho D gluconate transport inout via proton symport | H+ [extracellular space] + 6-Phospho-D-gluconate [extracellular space] <-> 6-Phospho-D-gluconate [cytosol] + H+ [cytosol] | several | - | - | -
Agmatine/putrescine antiporter (periplasm) | Putrescine [cytosol] + Agmatine [periplasm] <-> Agmatine [cytosol] + Putrescine [periplasm] | several | - | WP_078810259.1 | -
L asparagine reversible transport via proton symport | L-Asparagine [extracellular space] + H+ [extracellular space] <-> L-Asparagine [cytosol] + H+ [cytosol] | several | - | - | -
Beta Alanine transport in via proton symport | Beta-Alanine [extracellular space] + H+ [extracellular space] -> Beta-Alanine [cytosol] + H+ [cytosol] | several | - | WP_078810259.1 | -
Calcium efflux  via ABC system | ATP [cytosol] + Calcium [cytosol] + H2O [cytosol] -> ADP [cytosol] + H+ [cytosol] + Phosphate [cytosol] + Calcium [extracellular space] | several | 3.6.3, 3.6.3.8 | WP_078808555.1 | -
Cadmium transport out via ABC system | ATP [cytosol] + Cadmium [cytosol] + H2O [cytosol] -> ADP [cytosol] + H+ [cytosol] + Phosphate [cytosol] + Cadmium [extracellular space] | several | 3.6.3.46 | WP_078809847.1 or WP_078810397.1 | -
Citrate transport in via Ni complex | Citrate [extracellular space] + H+ [extracellular space] + Nickel [extracellular space] -> Citrate [cytosol] + H+ [cytosol] + Nickel [cytosol] | several | - | - | -
Cobalt transport via ABC system | ATP [cytosol] + H2O [cytosol] + Co2+ [extracellular space] -> ADP [cytosol] + Co2+ [cytosol] + H+ [cytosol] + Phosphate [cytosol] | several | - | (WP_078809075.1 and WP_078809076.1 and WP_078809077.1) or (WP_078810870.1 and WP_078810871.1 and WP_078810872.1) | -
Copper export via ATPase | ATP [cytosol] + Cu2+ [cytosol] + H2O [cytosol] -> ADP [cytosol] + H+ [cytosol] + Phosphate [cytosol] + Cu2+ [extracellular space] | several | 3.6.3.4 | WP_078809295.1 or WP_078809298.1 | -
Cys Gly transport in via symport | Cys-Gly [extracellular space] + H+ [extracellular space] -> Cys-Gly [cytosol] + H+ [cytosol] | several | - | - | -
Cytidine transport in via proton symport | Cytidine [extracellular space] + H+ [extracellular space] -> Cytidine [cytosol] + H+ [cytosol] | several | - | WP_078809767.1 | -
Dodecanoate transport via proton symport | Dodecanoate (n-C12:0) [periplasm] + H+ [periplasm] -> Dodecanoate (n-C12:0) [cytosol] + H+ [cytosol] | several | - | - | -
Iron (II) transport via ABC system | ATP [cytosol] + H2O [cytosol] + Fe2+ [extracellular space] -> ADP [cytosol] + Fe2+ [cytosol] + H+ [cytosol] + Phosphate [cytosol] | several | - | WP_078810685.1 | -
Galactitol transport via PEP:Pyr PTS | Phosphoenolpyruvate [cytosol] + Galactitol [extracellular space] -> Galactitol 1-phosphate [cytosol] + Pyruvate [cytosol] | several | - | - | -
D-glucuronate transport via proton symport, reversible | D-Glucuronate [extracellular space] + H+ [extracellular space] <-> D-Glucuronate [cytosol] + H+ [cytosol] | several | - | WP_078810633.1 | -
L-glutamate transport via ABC system | ATP [cytosol] + H2O [cytosol] + L-Glutamate [extracellular space] -> ADP [cytosol] + L-Glutamate [cytosol] + H+ [cytosol] + Phosphate [cytosol] | several | 3.6.3.21 | WP_078809316.1 and WP_078809390.1 | -
L glutamate transport via proton symport  reversible | L-Glutamate [extracellular space] + H+ [extracellular space] <-> L-Glutamate [cytosol] + H+ [cytosol] | several | - | WP_078810737.1 | -
Na+/glutamate symport | L-Glutamate [extracellular space] + Sodium [extracellular space] -> L-Glutamate [cytosol] + Sodium [cytosol] | several | - | WP_078810737.1 | -
Glycine betaine transport via proton symport, reversible | Glycine betaine [extracellular space] + H+ [extracellular space] <-> Glycine betaine [cytosol] + H+ [cytosol] | several | - | WP_078808579.1 or WP_078809194.1 | -
Glycerol transport via uniport (facilitated diffusion) | Glycerol [extracellular space] -> Glycerol [cytosol] | several | - | WP_078811208.1 | -
Hexadecanoate transport via proton symport | H+ [periplasm] + Hexadecanoate (n-C16:0) [periplasm] -> H+ [cytosol] + Hexadecanoate (n-C16:0) [cytosol] | several | - | WP_078809475.1 | -
L histidine reversible transport via proton symport | H+ [extracellular space] + L-Histidine [extracellular space] <-> H+ [cytosol] + L-Histidine [cytosol] | several | - | WP_078810259.1 | -
Potassium transport via uniport (facilitated diffusion) | Potassium [extracellular space] -> Potassium [cytosol] | several | - | WP_078811112.1 and WP_078811113.1 | -
Malate HNa lactate antiporter | L-Lactate [cytosol] + Sodium [cytosol] + 2 H+ [extracellular space] + L-Malate [extracellular space] -> 2 H+ [cytosol] + L-Malate [cytosol] + L-Lactate [extracellular space] + Sodium [extracellular space] | several | - | WP_078810031.1 | -
Maltose transport via ABC system | ATP [cytosol] + H2O [cytosol] + Maltose [extracellular space] -> ADP [cytosol] + H+ [cytosol] + Maltose [cytosol] + Phosphate [cytosol] | several | 3.6.3.19 | - | -
Maltotriose transport via ABC system | ATP [cytosol] + H2O [cytosol] + Maltotriose [extracellular space] -> ADP [cytosol] + H+ [cytosol] + Maltotriose [cytosol] + Phosphate [cytosol] | several | 3.6.3 | - | -
L-methionine transport via ABC system | ATP [cytosol] + H2O [cytosol] + L-Methionine [extracellular space] -> ADP [cytosol] + H+ [cytosol] + L-Methionine [cytosol] + Phosphate [cytosol] | several | - | (WP_078808963.1 and WP_078808964.1 and WP_078809013.1) or (WP_078808964.1 and WP_078809013.1 and WP_078810079.1) | -
Magnesium transport in/out via permease (no H+) | Magnesium [extracellular space] -> Magnesium [cytosol] | several | - | WP_078810776.1 | -
Nitrite transport in via proton symport, reversible | H+ [extracellular space] + Nitrite [extracellular space] <-> H+ [cytosol] + Nitrite [cytosol] | several | - | WP_078809695.1 | -
O-antigen unit (O5) translocase | H+ [periplasm] + Undecaprenyl diphosphate galactose-rhamnose-mannose-abequose-acetyl [cytosol] -> H+ [cytosol] + Undecaprenyl diphosphate galactose-rhamnose-mannose-abequose-acetyl [periplasm] | several | - | - | -
O-antigen unit (O5) translocase | Undecaprenyl diphosphate galactose-rhamnose-mannose-abequose-acetyl [periplasm] -> Undecaprenyl diphosphate galactose-rhamnose-mannose-abequose-acetyl [extracellular space] | several | - | - | -
L phenylalanine reversible transport via proton symport | H+ [extracellular space] + L-Phenylalanine [extracellular space] <-> H+ [cytosol] + L-Phenylalanine [cytosol] | several | - | WP_078810259.1 | -
Phosphate transport via ABC system | ATP [cytosol] + H2O [cytosol] + Phosphate [extracellular space] -> ADP [cytosol] + H+ [cytosol] + 2 Phosphate [cytosol] | several | 3.6.3.27 | WP_078808639.1 or (WP_078808639.1 and WP_078808640.1 and WP_078808641.1 and WP_078808645.1) | -
Phosphate transport in/out via three Na+ symporter | 3 Sodium [extracellular space] + Phosphate [extracellular space] -> 3 Sodium [cytosol] + Phosphate [cytosol] | several | - | WP_078808773.1 | -
Raffinose transport in via proton symport | H+ [extracellular space] + Raffinose [extracellular space] -> H+ [cytosol] + Raffinose [cytosol] | several | - | - | -
Ferredoxin:NAD oxidoreductase ( 2 protons traslocation) | 3 H+ [cytosol] + NAD+ [cytosol] + Ferredoxin (reduced form 4:2) [cytosol] -> NADH [cytosol] + 2 H+ [extracellular space] + Ferredoxin (oxidized form 4:2) [cytosol] | several | - | WP_078809964.1 and WP_078809965.1 and WP_078809966.1 and WP_078809967.1 and WP_078809968.1 and WP_078809969.1 | -
Sulfate transport in via proton symport | H+ [extracellular space] + Sulfate [extracellular space] -> H+ [cytosol] + Sulfate [cytosol] | several | - | WP_078809138.1 or WP_078810066.1 | -
Sulfur diffusion | Sulfur [extracellular space] <-> Sulfur [cytosol] | several | - | none (spontaneous) | -
Thymidine transport in via proton symport | H+ [extracellular space] + Thymidine [extracellular space] -> H+ [cytosol] + Thymidine [cytosol] | several | - | WP_078809767.1 | -
L tryptophan reversible transport via proton symport | H+ [extracellular space] + L-Tryptophan [extracellular space] <-> H+ [cytosol] + L-Tryptophan [cytosol] | several | - | WP_078810259.1 or WP_078810975.1 | -
Tetradecanoate transport via proton symport | H+ [periplasm] + Tetradecanoate (n-C14:0) [periplasm] -> H+ [cytosol] + Tetradecanoate (n-C14:0) [cytosol] | several | - | - | -
L tyrosine reversible transport via proton symport | H+ [extracellular space] + L-Tyrosine [extracellular space] <-> H+ [cytosol] + L-Tyrosine [cytosol] | several | - | WP_078810259.1 | -
Uracil transport in via proton symport | H+ [extracellular space] + Uracil [extracellular space] -> H+ [cytosol] + Uracil [cytosol] | several | - | WP_078810967.1 | -
Urate permease | H+ [extracellular space] + Urate [extracellular space] <-> H+ [cytosol] + Urate [cytosol] | several | - | WP_078808908.1 | -
Xanthine transport in via proton symport | H+ [extracellular space] + Xanthine [extracellular space] -> H+ [cytosol] + Xanthine [cytosol] | several | - | WP_078808908.1 or WP_078808909.1 or WP_078810641.1 | -
D-ribose transport via ABC system | ATP [cytosol] + H2O [cytosol] + D-Ribose [extracellular space] -> ADP [cytosol] + H+ [cytosol] + Phosphate [cytosol] + D-Ribose [cytosol] | several | 3.6.3.17 | (WP_078808680.1 and WP_078808875.1 and WP_078808877.1 and WP_078808878.1) or (WP_078808875.1 and WP_078808876.1 and WP_078808877.1 and WP_078808878.1) | -
D ribose transport out via ABC system | ATP [cytosol] + H2O [cytosol] + D-Ribose [cytosol] -> ADP [cytosol] + H+ [cytosol] + Phosphate [cytosol] + D-Ribose [extracellular space] | several | - | WP_078808875.1 and WP_078808876.1 and WP_078808877.1 and WP_078808878.1 | -

Subsystem: Transport